L-threonine biosynthesis in Enterococcus pallens ATCC BAA-351

Class: Amino-acid biosynthesis. Proteins placed by automatic annotation (unreviewed entries).

Sub-pathway: L-threonine from L-aspartate
Step 1 of 5: aspartate kinase (EC 2.7.2.4). Genes: UAU_05105 (R2PQ53)
  L-aspartate + ATP = 4-phospho-L-aspartate + ADP [RHEA:23776]
Step 2 of 5: aspartate-semialdehyde dehydrogenase (EC 1.2.1.11). Genes: asd (UAU_01843, R2SQ64)
  L-aspartate 4-semialdehyde + phosphate + NADP(+) = 4-phospho-L-aspartate + NADPH + H(+) [RHEA:24284]
Step 3 of 5: homoserine dehydrogenase (EC 1.1.1.3). Genes: UAU_05014 (R2PTD4)
  L-homoserine + NADP(+) = L-aspartate 4-semialdehyde + NADPH + H(+) [RHEA:15761]
Step 4 of 5: homoserine kinase (EC 2.7.1.39). Genes: thrB (UAU_05012, R2S171)
  L-homoserine + ATP = O-phospho-L-homoserine + ADP + H(+) [RHEA:13985]
Step 5 of 5: threonine synthase (EC 4.2.3.1). Genes: UAU_05013 (R2PPY7)
  O-phospho-L-homoserine + H2O = L-threonine + phosphate [RHEA:10840]
